7,8-dihydroneopterin triphosphate biosynthesis in Sphingomonas dokdonensis

Class: Cofactor biosynthesis. Proteins placed by automatic annotation (unreviewed entries).

Sub-pathway: 7,8-dihydroneopterin triphosphate from GTP
Step 1 of 1: GTP cyclohydrolase I (EC 3.5.4.16). Genes: folE (SPDO_22630, A0A245ZHS2)
  GTP + H2O = 7,8-dihydroneopterin 3'-triphosphate + formate + H(+) [RHEA:17473]
